Organism: Hartmannibacter diazotrophicus. Proteins placed by automatic annotation (unreviewed entries).

Sub-pathway: (S)-allantoin from urate
Step 3 of 3: 2-oxo-4-hydroxy-4-carboxy-5-ureidoimidazoline decarboxylase (EC 4.1.1.97). Genes: pucL (HDIA_2935, A0A2C9D877)
  5-hydroxy-2-oxo-4-ureido-2,5-dihydro-1H-imidazole-5-carboxylate + H(+) = (S)-allantoin + CO2 [RHEA:26301]
Step 3 of 3: 2-oxo-4-hydroxy-4-carboxy-5-ureidoimidazoline decarboxylase (EC 4.1.1.97); hydroxyisourate hydrolase (EC 3.5.2.17). Genes: uao (HDIA_3208, A0A2C9D981)
  5-hydroxy-2-oxo-4-ureido-2,5-dihydro-1H-imidazole-5-carboxylate + H(+) = (S)-allantoin + CO2 [RHEA:26301]
  5-hydroxyisourate + H2O = 5-hydroxy-2-oxo-4-ureido-2,5-dihydro-1H-imidazole-5-carboxylate + H(+) [RHEA:23736]

Pathway: urate degradation (purine metabolism) in Hartmannibacter diazotrophicus.
